# Multi-process regulation > calcium-dependent signalling > calcium sensor and kinase (CCaMK)

Organism: Oropetium thomaeum
Source: MapMan bin assignment (PLAZA 5.0)

Genes assigned to this bin (1):
- Ot_Chr5_g03381

Identifier: 27.7.5
Parent bin: Multi-process regulation > calcium-dependent signalling
